Lipoprotein biosynthesis (signal peptide cleavage) in Mycolicibacterium vanbaalenii PYR-1

Class: Protein modification. Proteins placed by automatic annotation (unreviewed entries).

Other members. Genes: lspA (Mvan_2773, A1T8T0)
